UDP-N-acetyl-alpha-D-glucosamine biosynthesis in Kosakonia oryzendophytica

Class: Nucleotide-sugar biosynthesis. Proteins placed by automatic annotation (unreviewed entries).

Sub-pathway: UDP-N-acetyl-alpha-D-glucosamine from N-acetyl-alpha-D-glucosamine 1-phosphate
Step 1 of 1: UDP-N-acetylglucosamine diphosphorylase (EC 2.7.7.23); glucosamine-1-phosphate N-acetyltransferase (EC 2.3.1.157). Genes: glmU (GA0061071_11658, A0A1C4E194)
  N-acetyl-alpha-D-glucosamine 1-phosphate + UTP + H(+) = UDP-N-acetyl-alpha-D-glucosamine + diphosphate [RHEA:13509]
  alpha-D-glucosamine 1-phosphate + acetyl-CoA = N-acetyl-alpha-D-glucosamine 1-phosphate + CoA + H(+) [RHEA:13725]
